# VASN
Organism: Callithrix jacchus

Ligands in cell-cell communication lists:
1. TGFB1: listed by ConnectomeDB2025; inferred from the human pair; PMID 15247411